# Coenzyme metabolism > tetrahydrofolate metabolism > tetrahydrofolate (THF) interconversions

Organism: Aegilops tauschii
Source: MapMan bin assignment (PLAZA 5.0)

Coenzyme metabolism > tetrahydrofolate metabolism > tetrahydrofolate (THF) interconversions > 10-formyl-THF synthetase (1):
- AET5Gv20550900

Coenzyme metabolism > tetrahydrofolate metabolism > tetrahydrofolate (THF) interconversions > bifunctional 5,10-methylene-THF dehydrogenase and 5,10-methenyl-THF cyclohydrolase (3):
- AET6Gv20177100
- AET5Gv20458200
- AET1Gv20247300

Coenzyme metabolism > tetrahydrofolate metabolism > tetrahydrofolate (THF) interconversions > 5,10-methenyl-THF synthetase (1):
- AET5Gv20331800

Coenzyme metabolism > tetrahydrofolate metabolism > tetrahydrofolate (THF) interconversions > 5,10-methylene-THF reductase (1):
AET5Gv21086500

Coenzyme metabolism > tetrahydrofolate metabolism > tetrahydrofolate (THF) interconversions > 5-formyl-THF cycloligase (1):
AET2Gv20403500

Identifier: 7.5.7
Parent bin: Coenzyme metabolism > tetrahydrofolate metabolism
Child terms with annotated genes: Coenzyme metabolism > tetrahydrofolate metabolism > tetrahydrofolate (THF) interconversions > 10-formyl-THF synthetase (1); Coenzyme metabolism > tetrahydrofolate metabolism > tetrahydrofolate (THF) interconversions > bifunctional 5,10-methylene-THF dehydrogenase and 5,10-methenyl-THF cyclohydrolase (3); Coenzyme metabolism > tetrahydrofolate metabolism > tetrahydrofolate (THF) interconversions > 5,10-methenyl-THF synthetase (1); Coenzyme metabolism > tetrahydrofolate metabolism > tetrahydrofolate (THF) interconversions > 5,10-methylene-THF reductase (1); Coenzyme metabolism > tetrahydrofolate metabolism > tetrahydrofolate (THF) interconversions > 5-formyl-THF cycloligase (1)
